Csa17g001000 targets
Camelina sativa, PlantRegMap

Method: promoter motif matches that lie in conserved elements or pass the FunTFBS conservation filter

Targets with a functional binding site (FunTFBS) (117):
Csa06g048590, Csa17g030960, Csa12g028010, Csa20g080830, Csa04g064990, Csa07g003550, Csa18g032680, Csa01g015460, Csa16g004490, Csa09g039760, Csa12g026580, Csa10g044780, Csa18g010410, Csa10g003090, Csa01g018470, Csa07g003250, Csa06g042780, Csa11g019360, Csa09g005500, Csa20g025220, Csa13g030770, Csa14g011700, Csa19g031320, Csa03g025360, Csa07g053440,
Csa07g023340, Csa18g042540, Csa08g014630, Csa11g024770, Csa13g024740, Csa09g067910, Csa07g032530, Csa10g043200, Csa17g014390, Csa11g018500, Csa09g011320, Csa00535s150, Csa09g067860, Csa13g023180, Csa15g012800, Csa05g014490, Csa09g041170, Csa11g053830, Csa08g012270, Csa16g048830, Csa10g016990, Csa09g014820, Csa10g012600, Csa12g026590, Csa05g092200,
Csa11g086060, Csa09g005510, Csa06g031320, Csa16g001910, Csa08g056350, Csa11g052120, Csa02g005300, Csa18g025570, Csa08g056330, Csa05g048360, Csa03g014180, Csa17g051700, Csa00595s010, Csa12g026190, Csa15g014690, Csa17g001480, Csa04g052780, Csa11g030010, Csa11g040230, Csa02g073120, Csa04g052070, Csa19g013880, Csa11g058910, Csa05g041820, Csa11g033210,
Csa19g022650, Csa18g025550, Csa05g089300, Csa11g052050, Csa18g042000, Csa02g055600, Csa01g025330, Csa18g030850, Csa07g017520, Csa19g015000, Csa05g052030, Csa16g047010, Csa06g019820, Csa15g044490, Csa08g054830, Csa16g026720, Csa04g028800, Csa13g053250, Csa16g017930, Csa01g011160, Csa16g017870, Csa14g012230, Csa02g016190, Csa03g027100, Csa09g067890,
Csa07g019260, Csa20g032830, Csa17g093840, Csa16g005490, Csa02g065100, Csa08g003020, Csa10g044960, Csa12g007550, Csa03g030590, Csa14g046900, Csa07g003800, Csa09g050820, Csa19g033890, Csa10g040990, Csa20g017420, Csa12g061770, Csa00680s020
